A KEGG organism pathway
Organism: Aminobacter aminovorans (Prokaryotes > Bacteria > Alphaproteobacteria > Aminobacter)
Genes are placed on KEGG's reference pathway by orthology. The organism may not use every step.

Reaction sequence 1:
(1) Uracil <=> 5,6-Dihydrouracil. 5,6-Dihydrouracil + NAD+ <=> Uracil + NADH + H+ (R00977, EC 1.3.1.1). Catalysed by dihydropyrimidine dehydrogenase (NAD+) subunit PreT: AA2016_2748; dihydropyrimidine dehydrogenase (NAD+) subunit PreA: AA2016_2749.
(2) 5,6-Dihydrouracil <=> 3-Ureidopropionate. 5,6-Dihydrouracil + H2O <=> 3-Ureidopropionate (R02269, EC 3.5.2.2). Catalysed by dihydropyrimidinase: AA2016_2756.
(3) 3-Ureidopropionate => beta-Alanine. 3-Ureidopropionate + H2O <=> beta-Alanine + CO2 + Ammonia (R00905, EC 3.5.1.6). Catalysed by beta-ureidopropionase / N-carbamoyl-L-amino-acid hydrolase: AA2016_2755.
(4) New starting compound: Thymine <=> (R)-5,6-Dihydrothymine. (R)-5,6-Dihydrothymine + NAD+ <=> Thymine + NADH + H+ (R11026, EC 1.3.1.1). Catalysed by dihydropyrimidine dehydrogenase (NAD+) subunit PreT: AA2016_2748; dihydropyrimidine dehydrogenase (NAD+) subunit PreA: AA2016_2749.
(5) (R)-5,6-Dihydrothymine <=> (R)-3-Ureidoisobutyrate. (R)-5,6-Dihydrothymine + H2O <=> (R)-3-Ureidoisobutyrate (R03055, EC 3.5.2.2). Catalysed by dihydropyrimidinase: AA2016_2756.
(6) (R)-3-Ureidoisobutyrate => (R)-3-Amino-2-methylpropanoate. (R)-3-Ureidoisobutyrate + H2O <=> (R)-3-Amino-2-methylpropanoate + CO2 + Ammonia (R04666, EC 3.5.1.6). Catalysed by beta-ureidopropionase / N-carbamoyl-L-amino-acid hydrolase: AA2016_2755.

Reaction sequence 2:
(1) UDP => dUDP. dUDP + Thioredoxin disulfide + H2O <=> Thioredoxin + UDP (R02018, EC 1.17.4.1). Catalysed by ribonucleoside-diphosphate reductase alpha chain: AA2016_0191, AA2016_3260; ribonucleoside-diphosphate reductase beta chain: AA2016_0190.
(2) dUDP <=> dUTP. ATP + dUDP <=> ADP + dUTP (R02331, EC 2.7.4.6). Catalysed by nucleoside-diphosphate kinase: AA2016_4494.
(3) dUTP => dUMP. dUTP + H2O <=> dUMP + Diphosphate (R02100, EC 3.6.1.23). Catalysed by dUTP diphosphatase: AA2016_0517.
(4) dUMP => dTMP. dUMP + 5,10-Methylenetetrahydrofolate <=> Dihydrofolate + dTMP (R02101, EC 2.1.1.45). Catalysed by thymidylate synthase: AA2016_2853.
(5) dTMP => dTDP. ATP + dTMP <=> ADP + dTDP (R02094, EC 2.7.4.9). Catalysed by dTMP kinase: AA2016_3542.
(6) dTDP <=> dTTP. ATP + dTDP <=> ADP + dTTP (R02093, EC 2.7.4.6). Catalysed by nucleoside-diphosphate kinase: AA2016_4494.

Reaction sequence 3:
(1) UMP <=> UDP. ATP + UMP <=> ADP + UDP (R00158, EC 2.7.4.22). Catalysed by uridylate kinase: AA2016_3820.
(2) UDP <=> UTP. ATP + UDP <=> ADP + UTP (R00156, EC 2.7.4.6). Catalysed by nucleoside-diphosphate kinase: AA2016_4494.
(3) UTP => CTP. ATP + UTP + Ammonia <=> ADP + Orthophosphate + CTP (R00571, EC 6.3.4.2). Catalysed by CTP synthase: AA2016_3797. Alternatively: ATP + UTP + L-Glutamine + H2O <=> ADP + Orthophosphate + CTP + L-Glutamate (R00573, EC 6.3.4.2). Catalysed by CTP synthase: AA2016_3797.
(4) CTP <=> CDP. ATP + CDP <=> ADP + CTP (R00570, EC 2.7.4.6). Catalysed by nucleoside-diphosphate kinase: AA2016_4494.

Reaction sequence 4:
(1) ADP => dADP. dADP + Thioredoxin disulfide + H2O <=> Thioredoxin + ADP (R02017, EC 1.17.4.1). Catalysed by ribonucleoside-diphosphate reductase alpha chain: AA2016_0191, AA2016_3260; ribonucleoside-diphosphate reductase beta chain: AA2016_0190.
(2) dADP => dATP. ATP + dADP <=> ADP + dATP (R01137, EC 2.7.4.6). Catalysed by nucleoside-diphosphate kinase: AA2016_4494.
(3) New starting compound: GDP => dGDP. dGDP + Thioredoxin disulfide + H2O <=> GDP + Thioredoxin (R02019, EC 1.17.4.1). Catalysed by ribonucleoside-diphosphate reductase alpha chain: AA2016_0191, AA2016_3260; ribonucleoside-diphosphate reductase beta chain: AA2016_0190.
(4) dGDP => dGTP. ATP + dGDP <=> ADP + dGTP (R01857, EC 2.7.4.6). Catalysed by nucleoside-diphosphate kinase: AA2016_4494.
(5) New starting compound: CDP => dCDP. dCDP + Thioredoxin disulfide + H2O <=> Thioredoxin + CDP (R02024, EC 1.17.4.1). Catalysed by ribonucleoside-diphosphate reductase alpha chain: AA2016_0191, AA2016_3260; ribonucleoside-diphosphate reductase beta chain: AA2016_0190.
(6) dCDP <=> dCTP. ATP + dCDP <=> ADP + dCTP (R02326, EC 2.7.4.6). Catalysed by nucleoside-diphosphate kinase: AA2016_4494.
(7) New starting compound: UDP => dUDP. Reaction R02018 (AA2016_0191, AA2016_3260, AA2016_0190), as in step 1 of reaction sequence 2.
(8) dUDP <=> dUTP. Reaction R02331 (AA2016_4494), as in step 2 of reaction sequence 2.

Reaction sequence 5:
(1) L-Glutamine => Carbamoyl phosphate. 2 ATP + L-Glutamine + HCO3- + H2O <=> 2 ADP + Orthophosphate + L-Glutamate + Carbamoyl phosphate (R00575, EC 6.3.5.5). Catalysed by carbamoyl-phosphate synthase large subunit: AA2016_2550; carbamoyl-phosphate synthase small subunit: AA2016_2572.
(2) Carbamoyl phosphate => N-Carbamoyl-L-aspartate. Carbamoyl phosphate + L-Aspartate <=> Orthophosphate + N-Carbamoyl-L-aspartate (R01397, EC 2.1.3.2). Catalysed by aspartate carbamoyltransferase catalytic subunit: AA2016_3853.
(3) N-Carbamoyl-L-aspartate <=> (S)-Dihydroorotate. (S)-Dihydroorotate + H2O <=> N-Carbamoyl-L-aspartate (R01993, EC 3.5.2.3). Catalysed by dihydroorotase: AA2016_3854, AA2016_4579, AA2016_5572.
(4) (S)-Dihydroorotate <=> Orotate. (S)-Dihydroorotate + Quinone <=> Orotate + Hydroquinone (R01868, EC 1.3.5.2). Catalysed by dihydroorotate dehydrogenase: AA2016_5295.
(5) Orotate + 5-Phospho-alpha-D-ribose 1-diphosphate <=> Orotidine 5'-phosphate. Orotidine 5'-phosphate + Diphosphate <=> Orotate + 5-Phospho-alpha-D-ribose 1-diphosphate (R01870, EC 2.4.2.10). Catalysed by orotate phosphoribosyltransferase: AA2016_4631.
(6) Orotidine 5'-phosphate => UMP. Orotidine 5'-phosphate <=> UMP + CO2 (R00965, EC 4.1.1.23). Catalysed by orotidine-5'-phosphate decarboxylase: AA2016_0727.

Further reactions:
* Uracil => (Z)-3-Ureidoacrylate peracid. Uracil + Reduced FMN + Oxygen <=> (Z)-3-Ureidoacrylate peracid + FMN (R09936, EC 1.14.99.46). Catalysed by flavin reductase: AA2016_5886.
* 3-Oxopropanoate => 3-Hydroxypropanoate. 3-Hydroxypropanoate + NADP+ <=> 3-Oxopropanoate + NADPH + H+ (R09289, EC 1.1.1.-). Catalysed by 3-hydroxypropanoate dehydrogenase: AA2016_1096.
* Uracil => UMP. UMP + Diphosphate <=> Uracil + 5-Phospho-alpha-D-ribose 1-diphosphate (R00966, EC 2.4.2.9). Catalysed by uracil phosphoribosyltransferase: AA2016_0122.
* UMP => Uridine. UMP + H2O <=> Uridine + Orthophosphate (R00963, EC 3.1.3.5). Catalysed by 5'/3'-nucleotidase: AA2016_3347, AA2016_5943; 5'-nucleotidase / UDP-sugar diphosphatase: AA2016_2031.
* Uracil <=> Pseudouridine 5'-phosphate. Uracil + D-Ribose 5-phosphate <=> Pseudouridine 5'-phosphate + H2O (R01055, EC 4.2.1.70). Catalysed by pseudouridylate synthase: AA2016_3932.
* dUMP => dUDP. ATP + dUMP <=> ADP + dUDP (R02098, EC 2.7.4.9). Catalysed by dTMP kinase: AA2016_3542.
* dUMP => Deoxyuridine. dUMP + H2O <=> Deoxyuridine + Orthophosphate (R02102, EC 3.1.3.5, 3.1.3.89). Catalysed by 5'/3'-nucleotidase: AA2016_3347, AA2016_5943; 5'-nucleotidase: AA2016_4581; 5'-nucleotidase / UDP-sugar diphosphatase: AA2016_2031.
* Deoxyuridine => dUMP. ATP + Deoxyuridine <=> ADP + dUMP (R02099, EC 2.7.1.21). Catalysed by thymidine kinase: AA2016_2370.
* Deoxyuridine <=> Uracil. Deoxyuridine + Orthophosphate <=> Uracil + 2-Deoxy-D-ribose 1-phosphate (R02484, EC 2.4.2.4). Catalysed by thymidine phosphorylase: AA2016_0126.
* dTMP => Thymidine. dTMP + H2O <=> Thymidine + Orthophosphate (R01569, EC 3.1.3.5, 3.1.3.89). Catalysed by 5'/3'-nucleotidase: AA2016_3347, AA2016_5943; 5'-nucleotidase: AA2016_4581; 5'-nucleotidase / UDP-sugar diphosphatase: AA2016_2031.
* Thymidine => dTMP. ATP + Thymidine <=> ADP + dTMP (R01567, EC 2.7.1.21). Catalysed by thymidine kinase: AA2016_2370.
* Thymidine <=> Thymine + 2-Deoxy-D-ribose 1-phosphate. Thymidine + Orthophosphate <=> Thymine + 2-Deoxy-D-ribose 1-phosphate (R01570, EC 2.4.2.4). Catalysed by thymidine phosphorylase: AA2016_0126.
* dTTP => dTMP. dTTP + H2O <=> dTMP + Diphosphate (R11323, EC 3.6.1.9, 3.6.1.-). Catalysed by nucleoside triphosphate diphosphatase: AA2016_3769; nucleoside triphosphate pyrophosphatase: AA2016_0800, AA2016_5242.
* UTP => UMP. UTP + H2O <=> UMP + Diphosphate (R00662, EC 3.6.1.9, 3.6.1.-). Catalysed by nucleoside triphosphate diphosphatase: AA2016_3769; nucleoside triphosphate pyrophosphatase: AA2016_0800, AA2016_5242.
* CTP => CMP. CTP + H2O <=> CMP + Diphosphate (R00515, EC 3.6.1.9, 3.6.1.-). Catalysed by nucleoside triphosphate diphosphatase: AA2016_3769; nucleoside triphosphate pyrophosphatase: AA2016_0800, AA2016_5242.
* Cytosine => Uracil. Cytosine + H2O <=> Uracil + Ammonia (R00974, EC 3.5.4.1). Catalysed by cytosine/creatinine deaminase: AA2016_4951, AA2016_5414, AA2016_5631, AA2016_6459.
* CMP => Cytidine. CMP + H2O <=> Cytidine + Orthophosphate (R00511, EC 3.1.3.5). Catalysed by 5'/3'-nucleotidase: AA2016_3347, AA2016_5943; 5'-nucleotidase / UDP-sugar diphosphatase: AA2016_2031.
* CMP <=> CDP. ATP + CMP <=> ADP + CDP (R00512, EC 2.7.4.25). Catalysed by CMP/dCMP kinase: AA2016_0674.
* dCMP => Deoxycytidine. dCMP + H2O <=> Deoxycytidine + Orthophosphate (R01664, EC 3.1.3.5, 3.1.3.89). Catalysed by 5'/3'-nucleotidase: AA2016_3347, AA2016_5943; 5'-nucleotidase: AA2016_4581; 5'-nucleotidase / UDP-sugar diphosphatase: AA2016_2031.
* dCMP <=> dCDP. ATP + dCMP <=> ADP + dCDP (R01665, EC 2.7.4.25). Catalysed by CMP/dCMP kinase: AA2016_0674.
* 2'-Deoxy-5-hydroxymethylcytidine-5'-diphosphate => 2'-Deoxy-5-hydroxymethylcytidine-5'-triphosphate. 2'-Deoxy-5-hydroxymethylcytidine-5'-diphosphate + ATP <=> 2'-Deoxy-5-hydroxymethylcytidine-5'-triphosphate + ADP (R00139, EC 2.7.4.6). Catalysed by nucleoside-diphosphate kinase: AA2016_4494.
* Deoxycytidine => Deoxyuridine. Deoxycytidine + H2O <=> Deoxyuridine + Ammonia (R02485, EC 3.5.4.5). Catalysed by cytidine deaminase: AA2016_0128.
* dCTP => dUTP. dCTP + H2O <=> dUTP + Ammonia (R02325, EC 3.5.4.13). Catalysed by dCTP deaminase: AA2016_5303.
* Cytidine => Uridine. Cytidine + H2O <=> Uridine + Ammonia (R01878, EC 3.5.4.5). Catalysed by cytidine deaminase: AA2016_0128.
* 5-Methylcytosine => Thymine. 5-Methylcytosine + H2O <=> Thymine + Ammonia (R01411, EC 3.5.4.1). Catalysed by cytosine/creatinine deaminase: AA2016_4951, AA2016_5414, AA2016_5631, AA2016_6459.
* 2',3'-Cyclic UMP => 3'-UMP. 2',3'-Cyclic UMP + H2O <=> 3'-UMP (R03538, EC 3.1.4.16). Catalysed by 2',3'-cyclic-nucleotide 2'-phosphodiesterase / 3'-nucleotidase: AA2016_3458; 2',3'-cyclic-nucleotide 2'-phosphodiesterase: AA2016_1447.
* 3'-UMP => Uridine. 3'-UMP + H2O <=> Uridine + Orthophosphate (R01877, EC 3.1.3.6). Catalysed by 2',3'-cyclic-nucleotide 2'-phosphodiesterase / 3'-nucleotidase: AA2016_3458; 5'/3'-nucleotidase: AA2016_3347, AA2016_5943.
* 2',3'-Cyclic CMP => 3'-CMP. 2',3'-Cyclic CMP + H2O <=> 3'-CMP (R03929, EC 3.1.4.16). Catalysed by 2',3'-cyclic-nucleotide 2'-phosphodiesterase / 3'-nucleotidase: AA2016_3458; 2',3'-cyclic-nucleotide 2'-phosphodiesterase: AA2016_1447.
* 3'-CMP => Cytidine. 3'-CMP + H2O <=> Cytidine + Orthophosphate (R02370, EC 3.1.3.6). Catalysed by 2',3'-cyclic-nucleotide 2'-phosphodiesterase / 3'-nucleotidase: AA2016_3458; 5'/3'-nucleotidase: AA2016_3347, AA2016_5943.

Name of this pathway: Pyrimidine metabolism - Aminobacter aminovorans
KEGG pathway aak00240
Class: Metabolism > Nucleotide metabolism

Modules complete in this genome:
* Pyrimidine degradation, uracil => beta-alanine, thymine => 3-aminoisobutanoate (M00046)
* Pyrimidine ribonucleotide biosynthesis, UMP => UDP/UTP,CDP/CTP (M00052)
* Deoxyribonucleotide biosynthesis, ADP/GDP/CDP/UDP => dATP/dGTP/dCTP/dUTP (M00053)
* Pyrimidine deoxyribonucleotide biosynthesis, UDP => dTTP (M00938)
